Cyanoamino acid metabolism - Micromonospora chalcea
KEGG pathway mchl00460
Organism: Micromonospora chalcea (Prokaryotes > Bacteria > Actinomycetota > Micromonospora)
Projected from a reference pathway through KEGG orthologs, so not all of it need apply to this organism.
Class: Metabolism > Metabolism of other amino acids

## Reactions
Formamide => Ammonia. Formamide + H2O <=> Formate + Ammonia (R00524, EC 3.5.1.49). Catalysed by formamidase: PVK74_00200.
3-Cyano-L-alanine => gamma-Glutamyl-beta-cyanoalanine. 3-Cyano-L-alanine + L-Glutamate <=> gamma-Glutamyl-beta-cyanoalanine + H2O (R03970, EC 2.3.2.2). Catalysed by gamma-glutamyltranspeptidase / glutathione hydrolase: PVK74_05765.
3-Aminopropiononitrile => gamma-Glutamyl-beta-aminopropiononitrile. 3-Aminopropiononitrile + L-Glutamate <=> gamma-Glutamyl-beta-aminopropiononitrile + H2O (R03971, EC 2.3.2.2). Catalysed by gamma-glutamyltranspeptidase / glutathione hydrolase: PVK74_05765.
Dhurrin => (S)-4-Hydroxymandelonitrile. Dhurrin + H2O <=> (S)-4-Hydroxymandelonitrile + beta-D-Glucose (R10035, EC 3.2.1.21). Catalysed by beta-glucosidase: PVK74_05990; beta-glucosidase: PVK74_05785, PVK74_10495, PVK74_10885, PVK74_13700, PVK74_18585, PVK74_29540.
Glycine <=> L-Serine. 5,10-Methylenetetrahydrofolate + Glycine + H2O <=> Tetrahydrofolate + L-Serine (R00945, EC 2.1.2.1). Catalysed by glycine hydroxymethyltransferase: PVK74_07570, PVK74_15975, PVK74_30730.
Prunasin => Mandelonitrile. Prunasin + H2O <=> Mandelonitrile + D-Glucose (R02558, EC 3.2.1.21). Catalysed by beta-glucosidase: PVK74_05990; beta-glucosidase: PVK74_05785, PVK74_10495, PVK74_10885, PVK74_13700, PVK74_18585, PVK74_29540.
Amygdalin => Prunasin. Prunasin + D-Glucose <=> Amygdalin + H2O (R02985, EC 3.2.1.21). Catalysed by beta-glucosidase: PVK74_05990; beta-glucosidase: PVK74_05785, PVK74_10495, PVK74_10885, PVK74_13700, PVK74_18585, PVK74_29540.
Lotaustralin => (2R)-2-Hydroxy-2-methylbutanenitrile. Lotaustralin + H2O <=> (2R)-2-Hydroxy-2-methylbutanenitrile + beta-D-Glucose (R10039, EC 3.2.1.21). Catalysed by beta-glucosidase: PVK74_05990; beta-glucosidase: PVK74_05785, PVK74_10495, PVK74_10885, PVK74_13700, PVK74_18585, PVK74_29540.
Linamarin => Acetone cyanohydrin. Linamarin + H2O <=> Acetone cyanohydrin + beta-D-Glucose (R10040, EC 3.2.1.21). Catalysed by beta-glucosidase: PVK74_05990; beta-glucosidase: PVK74_05785, PVK74_10495, PVK74_10885, PVK74_13700, PVK74_18585, PVK74_29540.
